Glycogen biosynthesis in Blautia argi

Class: Glycan biosynthesis. Proteins placed by automatic annotation (unreviewed entries).

Member: glucose-1-phosphate adenylyltransferase (EC 2.7.7.27). Genes: glgC (DQQ01_11840, A0A2Z4UCG9), glgC (DQQ01_14075, A0A2Z4UDP1)
  alpha-D-glucose 1-phosphate + ATP + H(+) = ADP-alpha-D-glucose + diphosphate [RHEA:12120]
Other members. Genes: glgB (DQQ01_06415, A0A2Z4UAK6), glgB (DQQ01_15115, A0A2Z4UDX7)
